Organism: Brachypodium distachyon
Source: MapMan bin assignment (PLAZA 5.0)

N-terminal myristoylation (1):
- Bradi2g47830

Cys-linked prenylation (4):
- LOC100821994 (farnesylcysteine lyase)
- LOC100830567 (protein farnesyltransferase/geranylgeranyltransferase type-1 subunit alpha)
- LOC100845294 (protein farnesyltransferase subunit beta)
- LOC100846899 (geranylgeranyl transferase type-1 subunit beta)

Cys-linked S-acylation (3):
LOC100827704, LOC100832843, LOC100840928

Glycophosphatidylinositol (GPI) anchor addition (22):
Bradi1g16151, Bradi1g59213, Bradi2g34531, Bradi2g60317, LOC100822063, LOC100822384, LOC100825434, LOC100825685, LOC100828177, LOC100831174, LOC100834035, LOC100834107, LOC100834211, LOC100835549, LOC100836175, LOC100836598, LOC100839375, LOC100840623, LOC100841308, LOC100842149, LOC100842770, LOC100846144

MapMan bin: Protein modification > lipidation
Identifier: 18.3
Parent bin: Protein modification
Child terms with annotated genes: Protein modification > lipidation > N-terminal myristoylation (1); Protein modification > lipidation > Cys-linked prenylation (4); Protein modification > lipidation > Cys-linked S-acylation (3); Protein modification > lipidation > glycophosphatidylinositol (GPI) anchor addition (22)
